IMP biosynthesis via de novo pathway in Bullifex porci

Class: Purine metabolism. Proteins placed by automatic annotation (unreviewed entries).

Sub-pathway: 5-amino-1-(5-phospho-D-ribosyl)imidazole-4-carboxamide from 5-amino-1-(5-phospho-D-ribosyl)imidazole-4-carboxylate
Step 2 of 2: adenylosuccinate lyase (EC 4.3.2.2). Genes: FYJ80_09740 (A0A7X2PEU8)
  (2S)-2-[5-amino-1-(5-phospho-beta-D-ribosyl)imidazole-4-carboxamido]succinate = 5-amino-1-(5-phospho-beta-D-ribosyl)imidazole-4-carboxamide + fumarate [RHEA:23920]
  N(6)-(1,2-dicarboxyethyl)-AMP = fumarate + AMP [RHEA:16853]

Not placed at a step:
Other members. Genes: purD (FYJ80_01875, A0A7X2PBW4)
